A KEGG organism pathway
Organism: Pseudomonas cucumis (Prokaryotes > Bacteria > other Gammaproteobacteria > Pseudomonas)
The steps and any description are KEGG's general ones. This genome's genes are matched to them by orthology.

Reaction sequence 1:
Step 1: L-Glutamate => gamma-L-Glutamyl-L-cysteine. ATP + L-Glutamate + L-Cysteine <=> ADP + Orthophosphate + gamma-L-Glutamyl-L-cysteine (R00894, EC 6.3.2.2). Catalysed by glutamate---cysteine ligase: gshA (PSH97_01135), PSH97_13110.
Step 2: gamma-L-Glutamyl-L-cysteine => Glutathione. ATP + gamma-L-Glutamyl-L-cysteine + Glycine <=> ADP + Orthophosphate + Glutathione (R00497, EC 6.3.2.3). Catalysed by glutathione synthase: gshB (PSH97_26285).

Further reactions:
- 5-Oxoproline => L-Glutamate. ATP + 5-Oxoproline + 2 H2O <=> ADP + Orthophosphate + L-Glutamate (R00251, EC 3.5.2.9). Catalysed by 5-oxoprolinase (ATP-hydrolysing) subunit A: PSH97_06785; 5-oxoprolinase (ATP-hydrolysing) subunit B: pxpB (PSH97_06790); 5-oxoprolinase (ATP-hydrolysing) subunit C: PSH97_06795.
- NADPH + Glutathione disulfide => NADP+ + Glutathione. 2 Glutathione + NADP+ <=> Glutathione disulfide + NADPH + H+ (R00115, EC 1.8.1.7). Catalysed by glutathione reductase (NADPH): gorA (PSH97_14725).
- Glutathione => Glutathione disulfide. Hydrogen peroxide + 2 Glutathione <=> Glutathione disulfide + 2 H2O (R00274, EC 1.11.1.9). Catalysed by glutathione peroxidase: PSH97_04310, PSH97_08520, PSH97_19800.
- Glutathione => Cys-Gly + L-Glutamate. Glutathione + H2O <=> Cys-Gly + L-Glutamate (R00494, EC 3.4.19.13). Catalysed by gamma-glutamyltranspeptidase / glutathione hydrolase: ggt (PSH97_18200), ggt (PSH97_23470).
- Cys-Gly => Glycine + L-Cysteine. Cys-Gly + H2O <=> L-Cysteine + Glycine (R00899, EC 3.4.11.1, 3.4.11.2). Catalysed by leucyl aminopeptidase: PSH97_22965; aminopeptidase N: pepN (PSH97_12815).
- Glutathione + L-Amino acid => (5-L-Glutamyl)-L-amino acid + Cys-Gly. Glutathione + L-Amino acid <=> Cys-Gly + (5-L-Glutamyl)-L-amino acid (R01262, EC 2.3.2.2). Catalysed by gamma-glutamyltranspeptidase / glutathione hydrolase: ggt.
- RX + Glutathione => R-S-Glutathione. RX + Glutathione <=> Halide + R-S-Glutathione (R03522, EC 2.5.1.18). Catalysed by glutathione S-transferase: PSH97_15180, yfcF (PSH97_18125), PSH97_20760, PSH97_21165, gstA (PSH97_21175), PSH97_21585, PSH97_27145, PSH97_28310, PSH97_12890.
- R-S-Glutathione => R-S-Cysteinylglycine + L-Glutamate. R-S-Glutathione + H2O <=> R-S-Cysteinylglycine + L-Glutamate (R03916, EC 2.3.2.2). Catalysed by gamma-glutamyltranspeptidase / glutathione hydrolase: ggt.
- R-S-Cysteinylglycine => S-Substituted L-cysteine + Glycine. R-S-Cysteinylglycine + H2O <=> S-Substituted L-cysteine + Glycine (R04951, EC 3.4.11.1, 3.4.11.2). Catalysed by leucyl aminopeptidase: PSH97_22965; aminopeptidase N: pepN.
- Glutathione <=> Cys-Gly + 5-Oxoproline (R11861, EC 4.3.2.7). Catalysed by glutathione-specific gamma-glutamylcyclotransferase: PSH97_26965.
- NADP+ => NADPH. Isocitrate + NADP+ <=> 2-Oxoglutarate + CO2 + NADPH + H+ (R00267, EC 1.1.1.42). Catalysed by isocitrate dehydrogenase: icd (PSH97_18340), PSH97_18345.
- NADP+ => NADPH. 6-Phospho-D-gluconate + NADP+ <=> D-Ribulose 5-phosphate + CO2 + NADPH + H+ (R01528, EC 1.1.1.44). Catalysed by 6-phosphogluconate dehydrogenase: gnd (PSH97_13505).
- NADP+ => NADPH. 6-Phospho-D-gluconate + NADP+ <=> 6-Phospho-2-dehydro-D-gluconate + NADPH + H+ (R02034, EC 1.1.1.43). Catalysed by phosphogluconate 2-dehydrogenase: PSH97_14565.
- NADP+ => NADPH. beta-D-Glucose 6-phosphate + NADP+ <=> D-Glucono-1,5-lactone 6-phosphate + NADPH + H+ (R02736, EC 1.1.1.363, 1.1.1.49). Catalysed by glucose-6-phosphate 1-dehydrogenase: zwf (PSH97_13510), zwf (PSH97_21270).
- L-Ornithine => Putrescine. L-Ornithine <=> Putrescine + CO2 (R00670, EC 4.1.1.17). Catalysed by ornithine decarboxylase: PSH97_03820.

Compounds on the reference map, across all species:
NADPH; NADP+; Acetyl-CoA; L-Glutamate; Glycine; Glutathione; Ascorbate; L-Ornithine; L-Cysteine; Glutathione disulfide; Putrescine; L-Amino acid; Spermidine; gamma-L-Glutamyl-L-cysteine; Spermine; RX; Cys-Gly; Cadaverine; 5-Oxoproline; Trypanothione; R-S-Glutathione; Trypanothione disulfide; Bis-gamma-glutamylcystine; (5-L-Glutamyl)-L-amino acid; Dehydroascorbate; S-Substituted L-cysteine; S-Substituted N-acetyl-L-cysteine; R-S-Cysteinylglycine; Glutathionylspermidine; Glutathionylspermine; Bis(glutathionyl)spermine; Bis(glutathionyl)spermine disulfide; Aminopropylcadaverine; Glutathionylaminopropylcadaverine; Homotrypanothione; Homotrypanothione disulfide; Tryparedoxin; Tryparedoxin disulfide

This pathway is Glutathione metabolism - Pseudomonas cucumis.
KEGG pathway pcuc00480
Class: Metabolism > Metabolism of other amino acids

Modules complete in this genome:
- Glutathione biosynthesis, glutamate => glutathione (M00118)

Related pathways:
- Arginine biosynthesis; Alanine, aspartate and glutamate metabolism; Cysteine and methionine metabolism; Taurine and hypotaurine metabolism; Cyanoamino acid metabolism
